EMBL GEMs Afifella marina DSM 2698: Pentose phosphate pathway
Organism: Afifella marina DSM 2698
12 reactions and 11 genes.
The model file names no subsystems; reactions are grouped by the subsystem or pathway that their identifiers have in BiGG, VMH, KEGG or MetaCyc, so a group may be only a fragment of its pathway.

1. Sedoheptulose 1,7-bisphosphate D-glyceraldehyde-3-phosphate-lyase, EC 4.1.2.13
   Sedoheptulose 1,7-bisphosphate <-> Dihydroxyacetone phosphate + D-Erythrose 4-phosphate  (cytosol)
   Genes: WP_092809673.1

2. Transaldolase, EC 2.2.1.2
   Glyceraldehyde 3-phosphate + Sedoheptulose 7-phosphate <-> D-Erythrose 4-phosphate + D-Fructose 6-phosphate  (cytosol)
   Genes: WP_092812908.1

3. Transketolase, EC 2.2.1.1
   D-Erythrose 4-phosphate + D-Xylulose 5-phosphate <-> D-Fructose 6-phosphate + Glyceraldehyde 3-phosphate  (cytosol)
   Genes: WP_092809671.1 or WP_092816430.1

4. Transketolase, EC 2.2.1.1
   Alpha-D-Ribose 5-phosphate + D-Xylulose 5-phosphate <-> Glyceraldehyde 3-phosphate + Sedoheptulose 7-phosphate  (cytosol)
   Genes: WP_092809671.1 or WP_092816430.1

5. Beta-D-Glucose-6-phosphate NADP+ 1-oxoreductase, EC 1.1.1.49
   NADP+ + Beta D glucose 6 phosphate -> 6-phospho-D-glucono-1,5-lactone + H+ + NADPH  (cytosol)
   Genes: WP_092812979.1

6. Glucose 6-phosphate dehydrogenase, EC 1.1.1.49
   D-Glucose 6-phosphate + NADP+ <-> 6-phospho-D-glucono-1,5-lactone + H+ + NADPH  (cytosol)
   Genes: WP_092812979.1

7. 6-phosphogluconolactonase, EC 3.1.1.31
   6-phospho-D-glucono-1,5-lactone + H2O -> 6-Phospho-D-gluconate + H+  (cytosol)
   Genes: WP_092812982.1

8. 6-phosphogluconate dehydratase, EC 4.2.1.12
   6-Phospho-D-gluconate -> 2-Dehydro-3-deoxy-D-gluconate 6-phosphate + H2O  (cytosol)
   Genes: WP_092812985.1

9. 2-dehydro-3-deoxy-phosphogluconate aldolase, EC 4.1.2.55
   2-Dehydro-3-deoxy-D-gluconate 6-phosphate -> Glyceraldehyde 3-phosphate + Pyruvate  (cytosol)
   Genes: WP_092812988.1

10. Phosphogluconate dehydrogenase, EC 1.1.1.44
   6-Phospho-D-gluconate + NADP+ -> CO2 + NADPH + D-Ribulose 5-phosphate  (cytosol)
   Genes: WP_092815190.1

11. Ribulose 5-phosphate 3-epimerase, EC 5.1.3.1
   D-Ribulose 5-phosphate <-> D-Xylulose 5-phosphate  (cytosol)
   Genes: WP_092809681.1

12. Ribose-5-phosphate isomerase, EC 5.3.1.6
   Alpha-D-Ribose 5-phosphate <-> D-Ribulose 5-phosphate  (cytosol)
   Genes: WP_092809775.1